FAD biosynthesis in Ulvibacterium marinum

Class: Cofactor biosynthesis. Proteins placed by automatic annotation (unreviewed entries).

Sub-pathway: FAD from FMN
Step 1 of 1: FAD synthase (EC 2.7.7.2); riboflavin kinase (EC 2.7.1.26). Genes: D7Z94_00220 (A0A3B0C9A5)
  FMN + ATP + H(+) = FAD + diphosphate [RHEA:17237]
  riboflavin + ATP = FMN + ADP + H(+) [RHEA:14357]
